Protein homeostasis > proteolysis > metallopeptidase activities > M48 families > zinc metalloprotease (PGM48)
Triticum dicoccoides, MapMan bin assignment (PLAZA 5.0)

Identifier: 19.4.5.5.1
Parent bin: Protein homeostasis > proteolysis > metallopeptidase activities > M48 families

Genes assigned to this bin (1):
- TRIDC3BG013820
